Alpha-ribazole biosynthesis in Martelella mediterranea

Class: Nucleoside biosynthesis. Proteins placed by automatic annotation (unreviewed entries).

Sub-pathway: alpha-ribazole from 5,6-dimethylbenzimidazole
Step 1 of 2: nicotinate-nucleotide--dimethylbenzimidazole phosphoribosyltransferase (EC 2.4.2.21). Genes: cobT (EDC90_100861, A0A4R3NT68)
  5,6-dimethylbenzimidazole + nicotinate beta-D-ribonucleotide = alpha-ribazole 5'-phosphate + nicotinate + H(+) [RHEA:11196]
